Organism: Jiangella alkaliphila DSM 45079, genome GCF_900105925.1 (Actinomycetota); 5 of 8 orthologous groups of one pathway present.

- CysN, Sulfate adenylyltransferase large subunit (COG2895; EC 2.7.7.4): BLV05_RS10750 (WP_046769365.1, 416 aa)
  sulfate + ATP + H(+) = adenosine 5'-phosphosulfate + diphosphate
- CysC, Adenylylsulfate kinase (COG0529; EC 2.7.1.25): BLV05_RS11020 (WP_046770835.1, 430 aa)
  adenosine 5'-phosphosulfate + ATP = 3'-phosphoadenylyl sulfate + ADP + H(+)
- CysH, Phosphoadenylyl sulfate (PAPS) reductase (COG0175; EC 1.8.4.8): BLV05_RS10030 (WP_197683605.1, 502 aa), BLV05_RS10745 (WP_046769364.1, 302 aa), BLV05_RS22885 (WP_046770041.1, 231 aa)
  [thioredoxin]-disulfide + sulfite + adenosine 3',5'-bisphosphate + 2 H(+) = [thioredoxin]-dithiol + 3'-phosphoadenylyl sulfate
- CysI, Sulfite reductase beta subunit (hemoprotein) (COG0155; EC 1.8.1.2): BLV05_RS22880 (WP_046770040.1, 554 aa)
  hydrogen sulfide + 3 NADP(+) + 3 H2O = sulfite + 3 NADPH + 4 H(+)
- CysK, Cysteine synthase (COG0031; EC 2.5.1.47): BLV05_RS11805 (WP_046768535.1, 455 aa), BLV05_RS32120 (WP_046768617.1, 315 aa)
  O-acetyl-L-serine + hydrogen sulfide = L-cysteine + acetate
Not found in this genome: MET3 (COG2046), CysJ (COG0369), CysE (COG1045)

Pathway or system: Cysteine biosynthesis.
